Glycine, serine and threonine metabolism - Celeribacter indicus
KEGG pathway cid00260
Organism: Celeribacter indicus (Prokaryotes > Bacteria > Alphaproteobacteria > Celeribacter)
Projected from a reference pathway through KEGG orthologs, so not all of it need apply to this organism.
Class: Metabolism > Amino acid metabolism

## Ectoine biosynthesis, aspartate => ectoine (module M00033, complete in this genome)
1. L-Aspartate => 4-Phospho-L-aspartate. ATP + L-Aspartate <=> ADP + 4-Phospho-L-aspartate (R00480, EC 2.7.2.4). Catalysed by aspartate kinase: P73_0361, P73_1249.
2. 4-Phospho-L-aspartate => L-Aspartate 4-semialdehyde. L-Aspartate 4-semialdehyde + Orthophosphate + NADP+ <=> 4-Phospho-L-aspartate + NADPH + H+ (R02291, EC 1.2.1.11). Catalysed by aspartate-semialdehyde dehydrogenase: P73_0518.
3. L-Aspartate 4-semialdehyde => L-2,4-Diaminobutanoate. L-Glutamate + L-Aspartate 4-semialdehyde <=> 2-Oxoglutarate + L-2,4-Diaminobutanoate (R06977, EC 2.6.1.76). Catalysed by diaminobutyrate-2-oxoglutarate transaminase: P73_0359; L-2,4-diaminobutyrate transaminase: P73_1157.
4. L-2,4-Diaminobutanoate => N(gamma)-Acetyldiaminobutyrate. L-2,4-Diaminobutanoate + Acetyl-CoA <=> N(gamma)-Acetyldiaminobutyrate + CoA (R06978, EC 2.3.1.178). Catalysed by L-2,4-diaminobutyric acid acetyltransferase: P73_0358.
5. N(gamma)-Acetyldiaminobutyrate => Ectoine. N(gamma)-Acetyldiaminobutyrate <=> H2O + Ectoine (R06979, EC 4.2.1.108). Catalysed by L-ectoine synthase: ectC (P73_0360).

## Serine biosynthesis, glycerate-3P => serine (module M00020, complete in this genome)
1. 3-Phospho-D-glycerate <=> 3-Phosphonooxypyruvate. 3-Phospho-D-glycerate + NAD+ <=> 3-Phosphonooxypyruvate + NADH + H+ (R01513, EC 1.1.1.95). Catalysed by D-3-phosphoglycerate dehydrogenase / 2-oxoglutarate reductase: P73_0034, P73_1372.
2. 3-Phosphonooxypyruvate <=> O-Phospho-L-serine. O-Phospho-L-serine + 2-Oxoglutarate <=> 3-Phosphonooxypyruvate + L-Glutamate (R04173, EC 2.6.1.52). Catalysed by phosphoserine aminotransferase: P73_0035.
3. O-Phospho-L-serine => L-Serine. O-Phospho-L-serine + H2O <=> L-Serine + Orthophosphate (R00582, EC 3.1.3.3). Catalysed by phosphoserine phosphatase: P73_0036.

## Glycine cleavage system (module M00621, complete in this genome)
1. Glycine + Lipoylprotein <=> [Protein]-S8-aminomethyldihydrolipoyllysine + CO2 (R03425, EC 1.4.4.2). Catalysed by glycine cleavage system P protein (glycine dehydrogenase): P73_3591.
2. [Protein]-S8-aminomethyldihydrolipoyllysine + Tetrahydrofolate <=> Dihydrolipoylprotein + 5,10-Methylenetetrahydrofolate + Ammonia (R04125, EC 2.1.2.10). Catalysed by glycine cleavage system T protein (aminomethyltransferase): P73_0123, P73_0140, gcvT (P73_3593).
3. Dihydrolipoylprotein => Lipoylprotein. Dihydrolipoylprotein + NAD+ <=> Lipoylprotein + NADH + H+ (R03815, EC 1.8.1.4). Catalysed by dihydrolipoyl dehydrogenase: P73_3879, P73_1614.
4. From the substrate of step 2: Glycine + Tetrahydrofolate => Ammonia + 5,10-Methylenetetrahydrofolate. Glycine + Tetrahydrofolate + NAD+ <=> 5,10-Methylenetetrahydrofolate + Ammonia + CO2 + NADH + H+ (R01221, EC 1.4.1.27). Catalysed by glycine cleavage system P protein (glycine dehydrogenase): P73_3591; dihydrolipoyl dehydrogenase: P73_3879, P73_1614; glycine cleavage system T protein (aminomethyltransferase): P73_0123, P73_0140, gcvT; glycine cleavage system H protein: P73_3592.

## Threonine biosynthesis, aspartate => homoserine => threonine (module M00018, partly present)
1. L-Aspartate => 4-Phospho-L-aspartate. Reaction R00480 (P73_0361, P73_1249), as in step 1 of module M00033.
2. 4-Phospho-L-aspartate => L-Aspartate 4-semialdehyde. Reaction R02291 (P73_0518), as in step 2 of module M00033.
3. L-Aspartate 4-semialdehyde <=> L-Homoserine. L-Homoserine + NAD+ <=> L-Aspartate 4-semialdehyde + NADH + H+ (R01773, EC 1.1.1.3). Catalysed by homoserine dehydrogenase: P73_3321. Alternatively: L-Homoserine + NADP+ <=> L-Aspartate 4-semialdehyde + NADPH + H+ (R01775, EC 1.1.1.3). Catalysed by homoserine dehydrogenase: P73_3321.
4. L-Homoserine => O-Phospho-L-homoserine. Reaction R01771. No gene is listed for this step.
5. O-Phospho-L-homoserine => L-Threonine. O-Phospho-L-homoserine + H2O <=> L-Threonine + Orthophosphate (R01466, EC 4.2.3.1). Catalysed by threonine synthase: P73_1235.

## Betaine degradation, bacteria, betaine => pyruvate (module M00975, partly present)
1. Betaine => N,N-Dimethylglycine. Betaine + NADH + H+ + Oxygen <=> N,N-Dimethylglycine + NAD+ + Formaldehyde + H2O (R13016, EC 1.14.13.251). Catalysed by glycine betaine monooxygenase A: P73_4415; glycine betaine monooxygenase B: P73_4416.
2. N,N-Dimethylglycine => Sarcosine. Reaction R01564 or R01565 or R13028. No gene is listed for this step.
3. Sarcosine => Glycine. Sarcosine + H2O + Oxygen <=> Glycine + Formaldehyde + Hydrogen peroxide (R00610, EC 1.5.3.1). Catalysed by sarcosine oxidase, subunit alpha: P73_4420; sarcosine oxidase, subunit beta: P73_4418; sarcosine oxidase, subunit delta: P73_4419; sarcosine oxidase, subunit gamma: P73_4421. Alternatively: Sarcosine + Tetrahydrofolate + Oxygen <=> Glycine + 5,10-Methylenetetrahydrofolate + Hydrogen peroxide (R12967, EC 1.5.3.24). Catalysed by sarcosine oxidase, subunit alpha: P73_4420; sarcosine oxidase, subunit beta: P73_4418; sarcosine oxidase, subunit delta: P73_4419; sarcosine oxidase, subunit gamma: P73_4421.
4. Glycine <=> L-Serine. 5,10-Methylenetetrahydrofolate + Glycine + H2O <=> Tetrahydrofolate + L-Serine (R00945, EC 2.1.2.1). Catalysed by glycine hydroxymethyltransferase: glyA (P73_3953), glyA (P73_4422), glyA (P73_0878).
5. L-Serine => Pyruvate. L-Serine <=> Pyruvate + Ammonia (R00220, EC 4.3.1.17, 4.3.1.19). Catalysed by L-serine dehydratase: P73_4423; threonine dehydratase: P73_0236, eutB (P73_1154).

## Further reactions
Ectoine => N(alpha)-Acetyl-L-2,4-diaminobutyrate. Ectoine + H2O <=> N(alpha)-Acetyl-L-2,4-diaminobutyrate (R09800, EC 3.5.4.44). Catalysed by ectoine hydrolase: P73_1149.
Betaine aldehyde => Betaine. Betaine aldehyde + NAD+ + H2O <=> Betaine + NADH + 2 H+ (R02565, EC 1.2.1.8). Catalysed by betaine-aldehyde dehydrogenase: P73_2980, P73_4769.
Betaine aldehyde => Betaine. Betaine aldehyde + NADP+ + H2O <=> Betaine + NADPH + 2 H+ (R02566, EC 1.2.1.8). Catalysed by betaine-aldehyde dehydrogenase: P73_2980, P73_4769.
5-Hydroxyectoine <=> (2S,3S)-2-Acetamido-3-hydroxy-4-aminobutyrate. 5-Hydroxyectoine + H2O <=> (2S,3S)-2-Acetamido-3-hydroxy-4-aminobutyrate (R13638, EC 3.5.4.44). Catalysed by ectoine hydrolase: P73_1149.
L-Threonine <=> Glycine. L-Threonine <=> Glycine + Acetaldehyde (R00751, EC 4.1.2.48). Catalysed by threonine aldolase: P73_3642.
Glycine <=> Glyoxylate. Glycine + 2-Oxoglutarate <=> Glyoxylate + L-Glutamate (R00372, EC 2.6.1.44). Catalysed by alanine-glyoxylate transaminase / serine-glyoxylate transaminase / serine-pyruvate transaminase: P73_3957, P73_1271.
Glycine => 5-Aminolevulinate. Succinyl-CoA + Glycine <=> 5-Aminolevulinate + CoA + CO2 (R00830, EC 2.3.1.37). Catalysed by 5-aminolevulinate synthase: P73_2911.
Glycine <=> L-Allothreonine. L-Allothreonine <=> Glycine + Acetaldehyde (R06171, EC 4.1.2.48). Catalysed by threonine aldolase: P73_3642.
L-Threonine => 2-Oxobutanoate. L-Threonine <=> 2-Oxobutanoate + Ammonia (R00996, EC 4.3.1.19). Catalysed by threonine dehydratase: P73_0236, eutB.
L-Serine <=> Hydroxypyruvate. L-Serine + Pyruvate <=> Hydroxypyruvate + L-Alanine (R00585, EC 2.6.1.51). Catalysed by alanine-glyoxylate transaminase / serine-glyoxylate transaminase / serine-pyruvate transaminase: P73_3957, P73_1271.
L-Serine <=> Glycine. L-Serine + Glyoxylate <=> Hydroxypyruvate + Glycine (R00588, EC 2.6.1.45). Catalysed by alanine-glyoxylate transaminase / serine-glyoxylate transaminase / serine-pyruvate transaminase: P73_3957, P73_1271.
L-Serine => L-Tryptophan. L-Serine + Indoleglycerol phosphate <=> L-Tryptophan + D-Glyceraldehyde 3-phosphate + H2O (R02722, EC 4.2.1.20). Catalysed by tryptophan synthase alpha chain: trpA (P73_1349); tryptophan synthase beta chain: P73_1337.
D-Glycerate <=> Hydroxypyruvate. D-Glycerate + NAD+ <=> Hydroxypyruvate + NADH + H+ (R01388, EC 1.1.1.81). Catalysed by glyoxylate/hydroxypyruvate reductase: P73_3700.
D-Glycerate <=> Hydroxypyruvate. D-Glycerate + NADP+ <=> Hydroxypyruvate + NADPH + H+ (R01392, EC 1.1.1.79, 1.1.1.81). Catalysed by glyoxylate/hydroxypyruvate reductase: P73_3700.
D-Glycerate => 2-Phospho-D-glycerate. D-Glycerate + ATP <=> 2-Phospho-D-glycerate + ADP (R08572, EC 2.7.1.165). Catalysed by glycerate 2-kinase: P73_3103, P73_1551.
2-Phospho-D-glycerate <=> 3-Phospho-D-glycerate (R01518, EC 5.4.2.12). Catalysed by 2,3-bisphosphoglycerate-independent phosphoglycerate mutase: P73_0058.

## Modules complete in this genome
Serine biosynthesis, glycerate-3P => serine (M00020)
Ectoine biosynthesis, aspartate => ectoine (M00033)
Glycine cleavage system (M00621)
